Glycerophospholipid metabolism in Variovorax guangxiensis

Class: Membrane lipid metabolism. Proteins placed by automatic annotation (unreviewed entries).

Member: glycerol-3-phosphate dehydrogenase [NAD(P)(+)] (EC 1.1.1.94); glycerol-3-phosphate dehydrogenase (NAD(+)) (EC 1.1.1.8). Genes: gpsA (EAH82_06130, A0A502DVX9), gpsA (GGD71_006618, A0A840FZZ0)
  sn-glycerol 3-phosphate + NAD(+) = dihydroxyacetone phosphate + NADH + H(+) [RHEA:11092]
  sn-glycerol 3-phosphate + NADP(+) = dihydroxyacetone phosphate + NADPH + H(+) [RHEA:11096]
